Base excision repair - Cellulosimicrobium protaetiae
KEGG pathway cprt03410
Organism: Cellulosimicrobium protaetiae (Prokaryotes > Bacteria > Actinomycetota > Cellulosimicrobium)
Genes are placed on KEGG's reference pathway by orthology. The organism may not use every step.
Class: Genetic Information Processing > Replication and repair

[Genes]
- nth (FIC82_005510): endonuclease III [K10773; EC 3.2.2.-, 4.2.99.18]
- FIC82_006095: uracil-DNA glycosylase [K03648; EC 3.2.2.27]
- FIC82_017465: A/G-specific adenine glycosylase [K03575; EC 3.2.2.31]
- FIC82_013085: DNA-3-methyladenine glycosylase [K03652; EC 3.2.2.21]
- mutM (FIC82_009245): bifunctional DNA-formamidopyrimidine glycosylase/DNA-(apurinic or apyrimidinic site) lyase [K10563; EC 3.2.2.23, 4.2.99.18]
- FIC82_013815: Fpg/Nei family DNA glycosylase [K10563; EC 3.2.2.23, 4.2.99.18]
- FIC82_013620: Fpg/Nei family DNA glycosylase [K05522; EC 3.2.2.-, 4.2.99.18]
- FIC82_014240: Fpg/Nei family DNA glycosylase [K05522; EC 3.2.2.-, 4.2.99.18]
- FIC82_019205: DNA-3-methyladenine glycosylase 2 family protein [K13529; EC 3.2.2.21]
- FIC82_003080: DNA-3-methyladenine glycosylase I [K01246; EC 3.2.2.20]
- FIC82_003430: uracil-DNA glycosylase [K21929; EC 3.2.2.27]
- FIC82_016025: exodeoxyribonuclease III [K01142; EC 3.1.11.2]
- FIC82_019125: exodeoxyribonuclease III [K01142; EC 3.1.11.2]
- FIC82_001325: deoxyribonuclease IV [K01151; EC 3.1.21.2]
- polA (FIC82_011245): DNA polymerase I [K02335; EC 2.7.7.7]
- ligA (FIC82_008525): NAD-dependent DNA ligase LigA [K01972; EC 6.5.1.2]
